One subsystem of EMBL GEMs Thermocrinis albus DSM 14484, a genome-scale metabolic model of Thermocrinis albus DSM 14484: 4 reactions and 3 genes.
The model file names no subsystems; reactions are grouped by the subsystem or pathway that their identifiers have in BiGG, VMH, KEGG or MetaCyc, so a group may be only a fragment of its pathway.

- Acetate + ATP + Coenzyme A => Acetyl-CoA + AMP + Diphosphate in the cytosol. Acetyl-CoA synthetase (EC 6.2.1.1), encoded by WP_012991821.1.
- Acetyl-CoA + Phosphate <=> Acetyl phosphate + Coenzyme A in the cytosol. Phosphotransacetylase (EC 2.3.1.8), no gene assigned.
- D-Lactate + Nicotinamide adenine dinucleotide <=> H+ + Nicotinamide adenine dinucleotide - reduced + Pyruvate in the cytosol. D-lactate dehydrogenase (EC 1.1.1.28), encoded by WP_012991252.1.
- H+ + Oxaloacetate => CO2 + Pyruvate in the cytosol. Oxaloacetate decarboxylase (EC 4.1.1.3), encoded by WP_012992342.1.

Subsystem: Pyruvate metabolism